Urea cycle in Selenomonas infelix ATCC 43532
Subsystem of AGORA2 Selenomonas infelix ATCC 43532, a genome-scale metabolic model of Selenomonas infelix ATCC 43532, version 2.01. It holds 5 reactions and 5 genes.

reaction | equation | compartment | EC | gene rule | PMID
N-acetylglutamate synthase | Acetyl-CoA + L-glutamate -> N-acetyl-L-glutamate(2-) + Coenzyme A + proton | cytosol | 2.3.1.1 | HMPREF9334_RS03110 or HMPREF9334_RS02965 | -
N-acetyl-g-glutamyl-phosphate reductase | 2-acetamido-5-oxopentanoate + Nicotinamide adenine dinucleotide phosphate + hydrogenphosphate <-> N-acetyl-L-gamma-glutamyl phosphate(3-) + proton + Nicotinamide adenine dinucleotide phosphate - reduced | cytosol | 1.2.1.38 | HMPREF9334_RS02970 | -
L-Glutamate 5-Semialdehyde Dehydratase (Spontaneous) | L-Glutamate 5-semialdehyde -> 1-Pyrroline-5-carboxylate + Water + proton | cytosol | - | - | -
ornithine carbamoyltransferase | Carbamoyl phosphate + Ornithine <-> L-citrulline + proton + hydrogenphosphate | cytosol | 2.1.3.3 | HMPREF9334_RS02950 | -
Spermidine Synthase | S-Adenosylmethioninamine + Putrescine -> 5-Methylthioadenosine + proton + Spermidine | cytosol | 2.5.1.16 | HMPREF9334_RS01455 | -